A KEGG organism pathway
Organism: Panthera pardus (leopard) (Eukaryotes > Animals > Mammals > Carnivora) (part 2 of 2)
The steps and any description are KEGG's general ones. This genome's genes are matched to them by orthology.

Genes:
- COXFA4L2 (109270365): NADH dehydrogenase [ubiquinone] 1 alpha subcomplex subunit 4-like 2 [K03948]
- NDUFA5 (109268916): NADH dehydrogenase [ubiquinone] 1 alpha subcomplex subunit 5 isoform X1 [K03949]
- NDUFA6 (109265655): NADH dehydrogenase [ubiquinone] 1 alpha subcomplex subunit 6 [K03950]
- NDUFA7 (109254215): NADH dehydrogenase [ubiquinone] 1 alpha subcomplex subunit 7 [K03951]
- NDUFA8 (109269855): NADH dehydrogenase [ubiquinone] 1 alpha subcomplex subunit 8 [K03952]
- NDUFA9 (109276194): NADH dehydrogenase [ubiquinone] 1 alpha subcomplex subunit 9, mitochondrial [K03953]
- NDUFA10 (109264816): NADH dehydrogenase [ubiquinone] 1 alpha subcomplex subunit 10, mitochondrial isoform X1 [K03954]
- NDUFAB1 (109255552): acyl carrier protein, mitochondrial [K03955]
- NDUFA11 (109255913): NADH dehydrogenase [ubiquinone] 1 alpha subcomplex subunit 11 [K03956]
- NDUFB1 (109274474): NADH dehydrogenase [ubiquinone] 1 beta subcomplex subunit 1 [K03957]
- NDUFB2 (109269112): NADH dehydrogenase [ubiquinone] 1 beta subcomplex subunit 2, mitochondrial [K03958]
- NDUFB3 (109254468): NADH dehydrogenase [ubiquinone] 1 beta subcomplex subunit 3 isoform X1 [K03959]
- NDUFB4 (109266455): NADH dehydrogenase [ubiquinone] 1 beta subcomplex subunit 4 isoform X1 [K03960]
- NDUFB5 (109275170): NADH dehydrogenase [ubiquinone] 1 beta subcomplex subunit 5, mitochondrial isoform X1 [K03961]
- NDUFB6 (109252058): NADH dehydrogenase [ubiquinone] 1 beta subcomplex subunit 6 isoform X1 [K03962]
- NDUFB7 (109253972): NADH dehydrogenase [ubiquinone] 1 beta subcomplex subunit 7 [K03963]
- NDUFB8 (109272773): NADH dehydrogenase [ubiquinone] 1 beta subcomplex subunit 8, mitochondrial [K03964]
- NDUFB9 (109273168): NADH dehydrogenase [ubiquinone] 1 beta subcomplex subunit 9 isoform X1 [K03965]
- NDUFB10 (109278136): NADH dehydrogenase [ubiquinone] 1 beta subcomplex subunit 10 [K03966]
- NDUFC1 (109249489): NADH dehydrogenase [ubiquinone] 1 subunit C1, mitochondrial [K03967]
- NDUFC2 (109267264): NADH dehydrogenase [ubiquinone] 1 subunit C2 [K03968]
- CHRM1 (109246616): muscarinic acetylcholine receptor M1 [K04129]
- CHRM3 (109248850): muscarinic acetylcholine receptor M3 [K04131]
- CHRM5 (109258479): muscarinic acetylcholine receptor M5 [K04133]
- GPR37 (109268925): prosaposin receptor [K04243]
- PPP3CA (109247332): serine/threonine-protein phosphatase 2B catalytic subunit alpha isoform isoform X1 [K04348; EC 3.1.3.16]
- PPP3CC (109277349): serine/threonine-protein phosphatase 2B catalytic subunit gamma isoform isoform X1 [K04348; EC 3.1.3.16]
- BDNF (109271282): LOW QUALITY PROTEIN: brain-derived neurotrophic factor [K04355]
- BRAF (109269114): serine/threonine-protein kinase B-raf isoform X1 [K04365; EC 2.7.11.1]
- RAF1 (109257492): RAF proto-oncogene serine/threonine-protein kinase isoform X1 [K04366; EC 2.7.11.1]
- MAP2K1 (109262816): dual specificity mitogen-activated protein kinase kinase 1 isoform X1 [K04368; EC 2.7.12.2]
- MAP2K2 (109255967): dual specificity mitogen-activated protein kinase kinase 2 isoform X1 [K04369; EC 2.7.12.2]
- MAPK1 (109259699): mitogen-activated protein kinase 1 [K04371; EC 2.7.11.24]
- MAPK3 (109261343): mitogen-activated protein kinase 3 [K04371; EC 2.7.11.24]
- ATF4 (109265586): cyclic AMP-dependent transcription factor ATF-4 [K04374]
- MAPT (109259745): microtubule-associated protein tau isoform X1 [K04380]
- IL1A (109264514): interleukin-1 alpha isoform X1 [K04383]
- AXIN2 (109277160): axin-2 [K04385]
- FASLG (109252525): tumor necrosis factor ligand superfamily member 6 [K04389]
- FAS (109255367): tumor necrosis factor receptor superfamily member 6 [K04390]
- RAC1 (109251192): ras-related C3 botulinum toxin substrate 1 isoform X1 [K04392]
- CASP7 (109272923): caspase-7 [K04397; EC 3.4.22.60]
- CASP8 (109260762): caspase-8 isoform X1 [K04398; EC 3.4.22.61]
- CASP9 (109274153): caspase-9 isoform X1 [K04399; EC 3.4.22.62]
- MAP3K10 (109256635): mitogen-activated protein kinase kinase kinase 10 [K04418; EC 2.7.11.25]
- MAP3K5 (109249879): mitogen-activated protein kinase kinase kinase 5 isoform X1 [K04426; EC 2.7.11.25]
- MAP2K7 (109254200): dual specificity mitogen-activated protein kinase kinase 7 isoform X1 [K04431; EC 2.7.12.2]
- MAP2K3 (109245742): dual specificity mitogen-activated protein kinase kinase 3 [K04432; EC 2.7.12.2]
- MAP2K6 (109277026): dual specificity mitogen-activated protein kinase kinase 6 isoform X1 [K04433; EC 2.7.12.2]
- MAPK8 (109264550): mitogen-activated protein kinase 8 isoform X1 [K04440; EC 2.7.11.24]
- MAPK10 (109276314): mitogen-activated protein kinase 10 isoform X1 [K04440; EC 2.7.11.24]
- MAPK9 (109278973): mitogen-activated protein kinase 9 isoform X1 [K04440; EC 2.7.11.24]
- MAPK11 (109265257): LOW QUALITY PROTEIN: mitogen-activated protein kinase 11 [K04441; EC 2.7.11.24]
- MAPK12 (109265767): mitogen-activated protein kinase 12 isoform X1 [K04441; EC 2.7.11.24]
- MAPK14 (109271512): mitogen-activated protein kinase 14 isoform X1 [K04441; EC 2.7.11.24]
- MAPK13 (109271515): mitogen-activated protein kinase 13 isoform X1 [K04441; EC 2.7.11.24]
- DDIT3 (109270377): DNA damage-inducible transcript 3 protein [K04452]
- PSEN1 (109253789): presenilin-1 isoform X1 [K04505; EC 3.4.23.-]
- CAMK2D (109248360): calcium/calmodulin-dependent protein kinase type II subunit delta isoform X1 [K04515; EC 2.7.11.17]
- CAMK2G (109264424): calcium/calmodulin-dependent protein kinase type II subunit gamma isoform X1 [K04515; EC 2.7.11.17]
- CAMK2B (109267916): calcium/calmodulin-dependent protein kinase type II subunit beta isoform X1 [K04515; EC 2.7.11.17]
- CAMK2A (109275954): calcium/calmodulin-dependent protein kinase type II subunit alpha isoform X1 [K04515; EC 2.7.11.17]
- IL1B (109264508): interleukin-1 beta [K04519]
- APP (109277861): amyloid beta A4 protein isoform X1 [K04520]
- PSEN2 (109250950): presenilin 2 [K04522; EC 3.4.23.-]
- SNCA (109275915): alpha-synuclein [K04528]
- HTT (109269744): LOW QUALITY PROTEIN: huntingtin [K04533]
- UBE2L3 (109259714): ubiquitin-conjugating enzyme E2 L3 [K04552; EC 2.3.2.23]
- UBE2L6 (109246452): ubiquitin/ISG15-conjugating enzyme E2 L6 isoform X1 [K04553; EC 2.3.2.23]
- UBE2J2 (109273918): ubiquitin-conjugating enzyme E2 J2 [K04554; EC 2.3.2.23]
- UBE2G2 (109258100): ubiquitin-conjugating enzyme E2 G2 isoform X1 [K04555; EC 2.3.2.23]
- PRKN (109245483): E3 ubiquitin-protein ligase parkin isoform X1 [K04556; EC 2.3.2.31]
- SEPTIN5 (109258641): septin-5 isoform X1 [K04557]
- SNCAIP (109278876): synphilin-1 [K04558]
- HIP1 (109250581): huntingtin-interacting protein 1 isoform X1 [K04559]
- STX1A (109250597): syntaxin-1A isoform X1 [K04560]
- SOD1 (109249683): superoxide dismutase [Cu-Zn] [K04565; EC 1.15.1.1]
- CCS (109246810): copper chaperone for superoxide dismutase [K04569]
- BCL2L1 (109272592): bcl-2-like protein 1 [K04570]
- NEFL (109277320): neurofilament light polypeptide [K04572]
- NEFM (109277321): neurofilament medium polypeptide (neurofilament 3) [K04573]
- NEFH (109253560): neurofilament heavy polypeptide [K04574]
- ALS2 (109259194): amyotrophic lateral sclerosis 2 protein [K04575]
- GRM1 (109252510): metabotropic glutamate receptor 1 isoform X1 [K04603]
- GRM5 (109267326): metabotropic glutamate receptor 5 [K04604]
- GNAQ (109275364): guanine nucleotide-binding protein G(q) subunit alpha isoform X1 [K04634]
- IFT57 (109266354): intraflagellar transport protein 57 [K04638]
- HAP1 (109258501): LOW QUALITY PROTEIN: huntingtin-associated protein 1 [K04647]
- DCTN1 (109263023): dynactin subunit 1 isoform X1 [K04648]
- BID (109276279): BH3-interacting domain death agonist [K04726]
- RELA (109246747): transcription factor p65 isoform X1 [K04735]
- 109258466: caspase 12 [K04741; EC 3.4.22.-]
- CHRNA7 (109258939): nicotinic acetylcholine receptor alpha-7 [K04809]
- CACNA1B (109260261): voltage-dependent calcium channel N type alpha-1B [K04849]
- CACNA1C (109276255): voltage-dependent L-type calcium channel subunit alpha-1C isoform X1 [K04850]
- CACNA1D (109247930): voltage-dependent L-type calcium channel subunit alpha-1D isoform X1 [K04851]
- CACNA1F (109248097): voltage-dependent L-type calcium channel subunit alpha-1F isoform X1 [K04853]
- CACNA1S (109256096): voltage-dependent L-type calcium channel subunit alpha-1S [K04857]
- ITPR1 (109254652): inositol 1,4,5-trisphosphate receptor type 1 isoform X1 [K04958]
- ITPR2 (109268756): inositol 1,4,5-trisphosphate receptor type 2 isoform X1 [K04959]
- ITPR3 (109271454): inositol 1,4,5-trisphosphate receptor type 3 isoform X1 [K04960]
- RYR1 (109256597): ryanodine receptor 1 [K04961]
- RYR2 (109248970): ryanodine receptor 2 [K04962]
- RYR3 (109258480): ryanodine receptor 3 [K04963]
- TRPC3 (109248867): transient receptor potential cation channel subfamily C member 3 [K04966]
- SLC6A3 (109267683): solute carrier family 6 (neurotransmitter transporter, dopamine) member 3 [K05036]
- TNFRSF1B (109274128): tumor necrosis factor receptor superfamily member 1B [K05141]
- GRIA1 (109275994): glutamate receptor 1 isoform X1 [K05197]
- GRIA2 (109262480): glutamate receptor 2 isoform X1 [K05198]
- GRIA3 (109250724): glutamate receptor 3 isoform X1 [K05199]
- GRIA4 (109258459): glutamate receptor 4 [K05200]
- GRIN1 (109260229): glutamate receptor ionotropic, NMDA 1 isoform X1 [K05208]
- GRIN2A (109278305): glutamate receptor ionotropic, NMDA 2A [K05209]
- GRIN2B (109268638): glutamate receptor ionotropic, NMDA 2B [K05210]
- GRIN2C (109276963): glutamate receptor ionotropic, NMDA 2C isoform X1 [K05211]
- GRIN2D (109252879): glutamate receptor ionotropic, NMDA 2D [K05212]
- IL6 (109263814): interleukin-6 isoform X1 [K05405]
- TBK1 (109270431): serine/threonine-protein kinase TBK1 isoform X1 [K05410; EC 2.7.11.10]
- CSF1 (109272007): macrophage colony-stimulating factor 1 isoform X1 [K05453]
- UCHL1 (109245853): ubiquitin carboxyl-terminal hydrolase isozyme L1 [K05611; EC 3.4.19.12]
- PRNP (109274743): major prion protein [K05634]
- PARK7 (109274044): protein DJ-1 [K05687; EC 3.5.1.124]
- PINK1 (109274247): serine/threonine-protein kinase PINK1, mitochondrial isoform X1 [K05688; EC 2.7.11.1]
- ATP2A3 (109255119): sarcoplasmic/endoplasmic reticulum calcium ATPase 3 isoform X1 [K05853; EC 7.2.2.10]
- ATP2A1 (109256497): sarcoplasmic/endoplasmic reticulum calcium ATPase 1 isoform X1 [K05853; EC 7.2.2.10]
- ATP2A2 (109277669): sarcoplasmic/endoplasmic reticulum calcium ATPase 2 [K05853; EC 7.2.2.10]
- PLCB3 (109246661): 1-phosphatidylinositol 4,5-bisphosphate phosphodiesterase beta-3 isoform X1 [K05858; EC 3.1.4.11]
- PLCB2 (109263166): 1-phosphatidylinositol 4,5-bisphosphate phosphodiesterase beta-2 isoform X1 [K05858; EC 3.1.4.11]
- PLCB4 (109274721): 1-phosphatidylinositol 4,5-bisphosphate phosphodiesterase beta-4 isoform X1 [K05858; EC 3.1.4.11]
- PLCB1 (109274722): 1-phosphatidylinositol 4,5-bisphosphate phosphodiesterase beta-1 isoform X1 [K05858; EC 3.1.4.11]
- VDAC1 (109250866): voltage-dependent anion-selective channel protein 1 [K05862]
- SLC25A31 (109249044): ADP/ATP translocase 4 [K05863]
- SLC25A5 (109250770): ADP/ATP translocase 2 [K05863]
- SLC25A4 (109251009): ADP/ATP translocase 1 [K05863]
- SLC25A6 (109256146): ADP/ATP translocase 3 [K05863]
- PPID (109262474): peptidyl-prolyl cis-trans isomerase D [K05864; EC 5.2.1.8]
- MFN2 (109274124): mitofusin-2 isoform X1 [K06030; EC 3.6.5.-]
- PPP3R1 (109262013): calcineurin subunit B type 1 isoform X1 [K06268]
- PPP3R2 (109270050): calcineurin subunit B type 2 [K06268]
- ADRM1 (109253437): 26S proteasome regulatory subunit N13 [K06691]
- PSMD9 (109277696): 26S proteasome regulatory subunit N4 [K06693]
- MTOR (109274103): serine/threonine-protein kinase mTOR [K07203; EC 2.7.11.1]
- TUBA1B (109249063): tubulin alpha-1B chain [K07374]
- 109249064: tubulin alpha [K07374]
- 109249287: tubulin alpha [K07374]
- 109253878: tubulin alpha [K07374]
- 109256498: tubulin alpha [K07374]
- 109258604: tubulin alpha [K07374]
- 109261661: tubulin alpha [K07374]
- 109265033: tubulin alpha [K07374]
- TUBAL3 (109273788): tubulin alpha chain-like 3 [K07374]
- TUBA8 (109276285): tubulin alpha-8 chain [K07374]
- 109245713: tubulin beta [K07375]
- TUBB2B (109249460): tubulin beta [K07375]
- TUBB2A (109249462): tubulin beta [K07375]
- TUBB (109249509): tubulin beta [K07375]
- TUBB1 (109253460): tubulin beta [K07375]
- TUBB4A (109255958): tubulin beta [K07375]
- TUBB6 (109257628): tubulin beta [K07375]
- TUBB4B (109260248): tubulin beta [K07375]
- PRPH (109249070): peripherin [K07607]
- KRAS (109268745): GTPase KRas isoform X1 [K07827]
- NRAS (109272105): GTPase NRas [K07828]
- RAB1A (109259961): ras-related protein Rab-1A [K07874]
- RAB5A (109258513): ras-related protein Rab-5A isoform X1 [K07887]
- RAB8A (109247530): ras-related protein Rab-8A [K07901]
- RAB39B (109260888): ras-related protein Rab-39B [K07925]
- NOX1 (109258835): NADPH oxidase 1 isoform X1 [K08008]
- ULK2 (109245806): serine/threonine-protein kinase ULK2 [K08269; EC 2.7.11.1]
- ATG13 (109245102): autophagy-related protein 13 isoform X1 [K08331]
- PIK3R4 (109258981): phosphoinositide 3-kinase regulatory subunit 4 [K08333; EC 2.7.11.1]
- BECN2 (109250249): beclin-2 [K08334]
- BECN1 (109258570): beclin-1 isoform X1 [K08334]
- HTRA2 (109263345): serine protease HTRA2, mitochondrial isoform X1 [K08669; EC 3.4.21.108]
- HSD17B10 (109260276): 3-hydroxyacyl-CoA dehydrogenase / 3-hydroxy-2-methylbutyryl-CoA dehydrogenase [K08683; EC 1.1.1.35, 1.1.1.178]
- 109269619: cytochrome c [K08738]
- UBB (109245820): polyubiquitin-B [K08770]
- UBC (109277767): polyubiquitin-C [K08770]
- LRRK2 (109268830): leucine-rich repeat serine/threonine-protein kinase 2 [K08844; EC 2.7.11.1]
- ARAF (109248156): serine/threonine-protein kinase A-Raf [K08845; EC 2.7.11.1]
- ERN1 (109277087): serine/threonine-protein kinase/endoribonuclease IRE1 isoform X1 [K08852; EC 2.7.11.1, 3.1.26.-]
- EIF2AK3 (109254125): eukaryotic translation initiation factor 2-alpha kinase 3 [K08860; EC 2.7.11.1]
- CSNK1A1 (109275937): casein kinase I isoform X1 [K08957; EC 2.7.11.1]
- CSNK1E (109265563): casein kinase I isoform X1 [K08960; EC 2.7.11.1]
- XBP1 (109253547): X box-binding protein 1 [K09027]
- ATF6 (109276666): cyclic AMP-dependent transcription factor ATF-6 alpha [K09054]
- TRAP1 (109278243): heat shock protein 75 kDa, mitochondrial [K09488]
- HSPA5 (109250165): 78 kDa glucose-regulated protein [K09490; EC 5.6.1.10]
- PPIF (109264473): peptidyl-prolyl cis-trans isomerase F, mitochondrial isoform X1 [K09565; EC 5.2.1.8]
- KIF5A (109270378): kinesin heavy chain isoform X1 [K10396; EC 5.6.1.3]
- KIF5C (109270811): kinesin heavy chain [K10396; EC 5.6.1.3]
- KIF5B (109276315): kinesin-1 heavy chain [K10396; EC 5.6.1.3]
- KLC2 (109246784): kinesin light chain [K10407]
- KLC3 (109253238): kinesin light chain [K10407]
- KLC1 (109257778): kinesin light chain [K10407]
- KLC4 (109271646): kinesin light chain [K10407]
- DNAH9 (109245851): dynein axonemal heavy chain [K10408]
- DNAH2 (109245926): dynein axonemal heavy chain [K10408]
- DNAH1 (109247902): dynein axonemal heavy chain [K10408]
- DNAH14 (109250162): dynein axonemal heavy chain [K10408]
- DNAH7 (109254415): dynein axonemal heavy chain [K10408]
- DNAH3 (109255590): dynein axonemal heavy chain [K10408]
- DNAH6 (109263642): dynein axonemal heavy chain [K10408]
- DNAH11 (109263811): dynein axonemal heavy chain [K10408]
- DNAH5 (109267674): dynein axonemal heavy chain [K10408]
- DNAH8 (109271567): dynein axonemal heavy chain [K10408]
- DNAH17 (109276849): dynein axonemal heavy chain [K10408]
- DNAH10 (109277802): dynein axonemal heavy chain [K10408]
- DNAH12 (109279101): dynein axonemal heavy chain [K10408]
- DNAI1 (109252020): dynein axonemal intermediate chain 1 [K10409]
- DNALI1 (109255482): dynein axonemal light intermediate chain 1 [K10410]
- DNAL1 (109253804): dynein axonemal light chain 1 [K10411]
- DNAL4 (109265575): dynein axonemal light chain 4 [K10412]
- DCTN2 (109270375): dynactin 2 [K10424]
- DCTN3 (109252017): dynactin 3 [K10425]
- DCTN4 (109275968): dynactin 4 [K10426]
- DCTN5 (109255557): dynactin 5 [K10427]
- DCTN6 (109277259): dynactin 6 [K10428]
- MAP1LC3B (109245565): microtubule-associated proteins 1A/1B light chain 3B [K10435]
- 109250512: microtubule-associated proteins 1A/1B light chain 3C-like [K10435]
- MAP1LC3C (109251424): microtubule-associated proteins 1A/1B light chain 3C [K10435]
- MAP1LC3A (109272536): microtubule-associated proteins 1A/1B light chain 3A [K10435]
- UBE2G1 (109246059): ubiquitin-conjugating enzyme E2 G1 isoform X1 [K10575; EC 2.3.2.23]
- UBE2J1 (109263403): ubiquitin-conjugating enzyme E2 J1 isoform X1 [K10578; EC 2.3.2.23]
- UBA7 (109247817): ubiquitin-like modifier-activating enzyme 7 isoform X1 [K10698; EC 6.2.1.45]
- VAPB (109253365): vesicle-associated membrane protein-associated protein B/C [K10707]
- 109263230: 26S proteasome complex subunit DSS1-like [K10881]
- DNAI2 (109276995): dynein axonemal intermediate chain 2 [K11143]
- NDUFB11 (109248171): NADH dehydrogenase [ubiquinone] 1 beta subcomplex subunit 11, mitochondrial [K11351]
- NDUFA12 (109265353): NADH dehydrogenase [ubiquinone] 1 alpha subcomplex subunit 12 [K11352]
- NDUFA13 (109247671): NADH dehydrogenase [ubiquinone] 1 alpha subcomplex subunit 13 [K11353]
- TOMM40 (109253258): mitochondrial import receptor subunit TOM40 homolog isoform X1 [K11518]
- TOMM40L (109257292): mitochondrial import receptor subunit TOM40B isoform X1 [K11518]
- DERL1 (109273199): Derlin-1 [K11519]
- CDK5R1 (109251915): cyclin-dependent kinase 5 activator 1 [K11716]
- DLG4 (109245977): disks large homolog 4 isoform X1 [K11828]
- ATXN3 (109274471): ataxin-3 isoform X1 [K11863; EC 3.4.22.-]
- PTGS2 (109253602): prostaglandin G/H synthase 2 [K11987; EC 1.14.99.1]
- CHMP2B (109255352): charged multivesicular body protein 2b [K12192]
- TANK (109271895): TRAF family member-associated NF-kappa-B activator isoform X1 [K12650]
- FUS (109259028): RNA-binding protein FUS isoform X1 [K13098]
- NOS1 (109277571): nitric oxide synthase, brain isoform X1 [K13240; EC 1.14.13.39]
- NOS2 (109251875): nitric oxide synthase, inducible isoform X1 [K13241; EC 1.14.13.39]
- VCP (109270188): transitional endoplasmic reticulum ATPase isoform X1 [K13525]
- BAK1 (109271451): bcl-2 homologous antagonist/killer [K14021]
- SQSTM1 (109278963): sequestosome-1 isoform X1 [K14381]
- VDAC2 (109264442): voltage-dependent anion-selective channel protein 2 [K15040]
- VDAC3 (109262260): voltage-dependent anion-selective channel protein 3 isoform X1 [K15041]
- PDYN (109274807): proenkephalin B (prodynorphin) [K15840]
- ACTR1A (109272824): centractin [K16575]
- ACTR1B (109273616): centractin [K16575]
- ACTR10 (109268414): actin-related protein 10 [K16576]
- RB1CC1 (109258427): RB1-inducible coiled-coil protein 1 isoform X1 [K17589]
- ZFYVE1 (109253785): zinc finger FYVE domain-containing protein 1 isoform X1 [K17603]
- ATG14 (109268435): beclin 1-associated autophagy-related key regulator [K17889]
- ATG2A (109246688): autophagy-related protein 2 homolog A isoform X1 [K17906]
- ATG2B (109274532): autophagy-related protein 2 homolog B isoform X1 [K17906]
- WIPI2 (109251061): WD repeat domain phosphoinositide-interacting protein 2 [K17908]
- WIPI1 (109277039): WD repeat domain phosphoinositide-interacting protein 1 isoform X1 [K17908]
- AMBRA1 (109245100): activating molecule in BECN1-regulated autophagy protein 1 [K17985]
- SPG11 (109263058): spatacsin [K19026]
- PRKCB (109255537): protein kinase C beta type isoform X1 [K19662; EC 2.7.11.13]
- PRKCG (109259277): protein kinase C gamma type isoform X1 [K19663; EC 2.7.11.13]
- AGER (109260522): advanced glycosylation end product-specific receptor isoform X1 [K19722]
- ATG101 (109249138): autophagy-related protein 101 [K19730]
- OPTN (109273718): optineurin isoform X1 [K19946]
- SIGMAR1 (109252015): sigma non-opioid intracellular receptor [K20719]
- MCU (109264395): calcium uniporter protein, mitochondrial isoform X1 [K20858]
- NRBF2 (109264310): nuclear receptor-binding factor 2 isoform X1 [K21246]
- MFN1 (109275163): mitofusin-1 isoform X1 [K21356; EC 3.6.5.-]
- ULK1 (109260065): serine/threonine-protein kinase ULK1 [K21357; EC 2.7.11.1]
- CYBB (109248000): cytochrome b-245 heavy chain isoform X1 [K21421; EC 1.-.-.-]
- NOX4 (109267330): NADPH oxidase 4 [K21423; EC 1.6.3.-]
- FIG4 (109263531): phosphatidylinositol 3,5-bisphosphate 5-phosphatase [K22913; EC 3.1.3.-]
- TARDBP (109274101): TAR DNA-binding protein 43 [K23600]
- C9orf72 (109252067): protein C9orf72 homolog isoform X1 [K23609]
- WDR41 (109274960): WD repeat-containing protein 41 isoform X1 [K23610]
- SMCR8 (109245784): Smith-Magenis syndrome chromosomal region candidate gene 8 protein [K23611]
- ATXN1 (109249600): ataxin-1 [K23616]
- ATXN1L (109270671): ataxin-1 [K23616]
- ATXN2L (109256502): ataxin-2 [K23625]
- ATXN2 (109277647): ataxin-2 [K23625]
- SPTBN2 (109246814): spectrin beta, non-erythrocytic 2 [K23932]

Name of this pathway: Pathways of neurodegeneration - multiple diseases - Panthera pardus (leopard)
KEGG pathway ppad05022
